# Photosynthesis > photophosphorylation > chlororespiration > NADH dehydrogenase-like (NDH) complex

Organism: Carpinus fangiana
Source: MapMan bin assignment (PLAZA 5.0)

Photosynthesis > photophosphorylation > chlororespiration > NADH dehydrogenase-like (NDH) complex > subcomplex A (3):
Cfa011824 Cfa014979 Cfa018422

Photosynthesis > photophosphorylation > chlororespiration > NADH dehydrogenase-like (NDH) complex > subcomplex B (2):
- Cfa016436
- Cfa018925

Photosynthesis > photophosphorylation > chlororespiration > NADH dehydrogenase-like (NDH) complex > lumen subcomplex L (5):
Cfa001527, Cfa002717, Cfa008960, Cfa009395, Cfa020435

Photosynthesis > photophosphorylation > chlororespiration > NADH dehydrogenase-like (NDH) complex > electron donor-binding subcomplex E (4):
Cfa012002, Cfa008141, Cfa018015, Cfa010616

Photosynthesis > photophosphorylation > chlororespiration > NADH dehydrogenase-like (NDH) complex > assembly and maintenance (16):
Cfa000344, Cfa000705, Cfa016436, Cfa000490, Cfa008280, Cfa007669, Cfa014982, Cfa019700, Cfa020904, Cfa000706, Cfa020415, Cfa019701, Cfa008003, Cfa008821, Cfa009549, Cfa021936

Identifier: 1.1.8.1
Parent bin: Photosynthesis > photophosphorylation > chlororespiration
Child terms with annotated genes: Photosynthesis > photophosphorylation > chlororespiration > NADH dehydrogenase-like (NDH) complex > subcomplex A (3); Photosynthesis > photophosphorylation > chlororespiration > NADH dehydrogenase-like (NDH) complex > subcomplex B (2); Photosynthesis > photophosphorylation > chlororespiration > NADH dehydrogenase-like (NDH) complex > lumen subcomplex L (5); Photosynthesis > photophosphorylation > chlororespiration > NADH dehydrogenase-like (NDH) complex > electron donor-binding subcomplex E (4); Photosynthesis > photophosphorylation > chlororespiration > NADH dehydrogenase-like (NDH) complex > assembly and maintenance (16)
